DTDP-L-rhamnose biosynthesis in Rubripirellula reticaptiva

Class: Carbohydrate biosynthesis. Proteins placed by automatic annotation (unreviewed entries).

Member: dTDP-4-dehydrorhamnose reductase (EC 1.1.1.133). Genes: rfbD (Poly59_08080, A0A5C6FE45)
  dTDP-beta-L-rhamnose + NADP(+) = dTDP-4-dehydro-beta-L-rhamnose + NADPH + H(+) [RHEA:21796]
